Organism: Staphylospora marina SCSIO 07575, genome GCF_003856495.1 (Bacilli); 4 of 7 orthologous groups of one pathway present.

- Dcd, dCTP deaminase (COG0717; EC 3.5.4.13): EG886_RS09215 (WP_124727864.1, 185 aa)
  dCTP + H2O + H(+) = dUTP + NH4(+)
- Dut, dUTP pyrophosphatase (dUTPase) (COG0756; EC 3.6.1.23): EG886_RS07375 (WP_124727531.1, 146 aa)
  dUTP + H2O = dUMP + diphosphate + H(+)
- ThyX, Thymidylate synthase, FAD-dependent (COG1351; EC 2.1.1.148): EG886_RS02345 (WP_164491603.1, 496 aa)
  dUMP + (6R)-5,10-methylene-5,6,7,8-tetrahydrofolate + NADPH + H(+) = dTMP + (6S)-5,6,7,8-tetrahydrofolate + NADP(+)
- Tmk, Thymidylate kinase (COG0125; EC 2.7.4.9): EG886_RS00280 (WP_124726293.1, 208 aa)
  dTMP + ATP = dTDP + ADP
Not found in this genome: NrdD (COG1328), Dut2 (COG4508), ThyA (COG0207)

Pathway or system: Thymidylate biosynthesis.
